MapMan bin: Protein modification > N-linked glycosylation > dolichol-phosphate biosynthesis > dolichol kinase
Species: Ostreococcus lucimarinus
Database: MapMan bin assignment (Mercator4 X4, Ensembl Plants 39)
Identifier: 18.1.1.3
Parent bin: Protein modification > N-linked glycosylation > dolichol-phosphate biosynthesis

Genes assigned to this bin (1):
- OSTLU_32849 (hypothetical protein)
